# Protein export - Snodgrassella alvi
KEGG pathway salv03060
Organism: Snodgrassella alvi (Prokaryotes > Bacteria > Betaproteobacteria > Snodgrassella)
Derived from the reference map by orthology, which does not show that the pathway is active here.
Only part of this genome's gene assignments is listed here.
Class: Genetic Information Processing > Folding, sorting and degradation

[Genes]
- SALWKB2_0357: Protein export cytoplasm protein SecA ATPase RNA helicase [K03070; EC 7.4.2.8]
- SALWKB2_1147: Signal peptidase I [K03100; EC 3.4.21.89]
- SALWKB2_0538: Lipoprotein signal peptidase [K03101; EC 3.4.23.36]
- SALWKB2_1947: Signal recognition particle, subunit Ffh SRP54 [K03106; EC 3.6.5.4]
